AGORA2 Caecibacter massiliensis DSM 100188: genome-scale metabolic model of Caecibacter massiliensis DSM 100188 (version 2.01)
AGORA2 reconstructs the metabolism of human-associated microbes: drafts from KBase/ModelSEED refined with the DEMETER pipeline (Heinken et al. 2023, PMID 36658342).

The model has 1119 reactions, 1082 metabolites and 617 genes. Metabolites by compartment: cytosol 848, extracellular space 117, periplasm 117.

Subsystems (reactions, genes):
- Transport, periplasmatic: 243, 0
- Exchange/demand reaction: 125, 102
- Fatty acid synthesis: 58, 10
- Glycerophospholipid metabolism: 52, 9
- Nucleotide interconversion: 49, 32
- Cell wall biosynthesis: 37, 27
- Lipopolysaccharide biosynthesis: 30, 19
- Vitamin B12 metabolism: 29, 20
- Glycolysis/gluconeogenesis: 26, 30
- Folate metabolism: 21, 17
- Pyruvate metabolism: 19, 31
- Arginine and proline metabolism: 19, 17
- Peptide metabolism: 18, 3
- Pyrimidine synthesis: 18, 11
- Methionine and cysteine metabolism: 17, 31
- Pentose phosphate pathway: 17, 21
- Ubiquinone and other terpenoid-quinone biosynthesis: 16, 0
- Aminosugar metabolism: 15, 15
- Terpenoid backbone biosynthesis: 15, 7
- Valine, leucine, and isoleucine metabolism: 14, 22
- Glycine, serine, alanine, and threonine metabolism: 14, 18
- NAD metabolism: 14, 17
- Pyrimidine catabolism: 13, 9
- Pentose and glucuronate interconversions: 12, 13
- Purine synthesis: 12, 11
- Starch and sucrose metabolism: 11, 4
- Vitamin B2 metabolism: 11, 10
- Lysine metabolism: 10, 13
- Tryptophan metabolism: 10, 12
- Purine catabolism: 10, 10
- Histidine metabolism: 10, 11
- Vitamin B6 metabolism: 9, 11
- Fatty acid oxidation: 9, 5
- CoA synthesis: 9, 6
- Citric acid cycle: 8, 6
- Alanine and aspartate metabolism: 8, 20
- Thiamine metabolism: 8, 6
- Phenylalanine metabolism: 8, 21
- Glyoxylate and dicarboxylate metabolism: 8, 17
- Tyrosine metabolism: 7, 20
- Urea cycle: 7, 8
- Fructose and mannose metabolism: 7, 7
- Butanoate metabolism: 6, 11
- Galactose metabolism: 6, 8
- Glutathione metabolism: 5, 5
- Glutamate metabolism: 5, 9
- Nucleotide salvage pathway: 4, 4
- Reactions with no subsystem: 4, 1
- Heme synthesis: 4, 4
- Transport, extracellular: 3, 1
- Biotin metabolism: 3, 1
- Cholesterol metabolism: 3, 2
- tRNA Charging: 3, 3
- Inositol phosphate metabolism: 3, 1
- Aminobenzoate degradation: 2, 2
- Nucleotide sugar metabolism: 2, 2
- Unassigned: 2, 3
- Propanoate metabolism: 2, 2
- Benzoate degradation: 1, 1
- Tetrahydrobiopterin metabolism: 1, 2
- Miscellaneous: 1, 1
- Nitrogen metabolism: 1, 1
- Oxidative phosphorylation: 1, 1
- Histone phosphorylation: 1, 1
- Lipoate metabolism: 1, 2
- Sulfur metabolism: 1, 1
- CoA catabolism: 1, 1